A KEGG organism pathway
Organism: Solanum dulcamara (climbing nightshade) (Eukaryotes > Plants > Eudicots > Nightshade family)
Derived from the reference map by orthology, which does not show that the pathway is active here.

Reaction sequence 1:
1) L-Tyrosine <=> 3-(4-Hydroxyphenyl)pyruvate. L-Tyrosine + 2-Oxoglutarate <=> 3-(4-Hydroxyphenyl)pyruvate + L-Glutamate (R00734, EC 2.6.1.1, 2.6.1.5, 2.6.1.9). Catalysed by aspartate aminotransferase, chloroplastic: 129889088; tyrosine aminotransferase: 129876270, 129889761, 129877595, 129892011, 129892349, 129882273; histidinol-phosphate aminotransferase: 129871208; aspartate aminotransferase, cytoplasmic: 129889434, 129893470; aspartate aminotransferase, mitochondrial: 129877767, 129892425; bifunctional aspartate aminotransferase and glutamate/aspartate-prephenate aminotransferase: 129902433.
2) 3-(4-Hydroxyphenyl)pyruvate => Homogentisate. 3-(4-Hydroxyphenyl)pyruvate + Oxygen <=> Homogentisate + CO2 (R02521, EC 1.13.11.27). Catalysed by 4-hydroxyphenylpyruvate dioxygenase: 129892442, 129872202.
3) Homogentisate => 4-Maleylacetoacetate. Homogentisate + Oxygen <=> 4-Maleylacetoacetate (R02519, EC 1.13.11.5). Catalysed by homogentisate 1,2-dioxygenase: 129870964.
4) 4-Maleylacetoacetate <=> 4-Fumarylacetoacetate (R03181, EC 5.2.1.2). Catalysed by maleylacetoacetate isomerase: 129885988, 129885990, 129886676.
5) 4-Fumarylacetoacetate => Acetoacetate + Fumarate. Acetoacetate + Fumarate <=> 4-Fumarylacetoacetate + H2O (R01364, EC 3.7.1.2). Catalysed by fumarylacetoacetase: 129870533, 129896118.

Further reactions:
* 3,4-Dihydroxy-L-phenylalanine => Dopamine. 3,4-Dihydroxy-L-phenylalanine <=> Dopamine + CO2 (R02080, EC 4.1.1.28). Catalysed by aromatic-L-amino-acid/L-tryptophan decarboxylase: 129882700.
* L-Tyrosine => 3,4-Dihydroxy-L-phenylalanine. Oxygen + 2 L-Tyrosine <=> 2 3,4-Dihydroxy-L-phenylalanine (R00031, EC 1.10.3.1). Catalysed by polyphenol oxidase: 129888430, 129889511, 129889512, 129889513, 129889515, 129889516, 129875070.
* 3,4-Dihydroxy-L-phenylalanine => Dopaquinone. Oxygen + 2 3,4-Dihydroxy-L-phenylalanine <=> 2 Dopaquinone + 2 H2O (R00045, EC 1.10.3.1). Catalysed by polyphenol oxidase: 129888430, 129889511, 129889512, 129889513, 129889515, 129889516, 129875070.
* L-Tyrosine => Tyramine. L-Tyrosine <=> Tyramine + CO2 (R00736, EC 4.1.1.28). Catalysed by aromatic-L-amino-acid/L-tryptophan decarboxylase: 129882700.
* Tyramine => 4-Hydroxyphenylacetaldehyde. Tyramine + H2O + Oxygen <=> 4-Hydroxyphenylacetaldehyde + Ammonia + Hydrogen peroxide (R02382, EC 1.4.3.21). Catalysed by primary-amine oxidase: 129901437, 129888980, 129889907, 129880384, 129895277.
* 3-Fumarylpyruvate => Pyruvate + Fumarate. 3-Fumarylpyruvate + H2O <=> Fumarate + Pyruvate (R01085, EC 3.7.1.5). Catalysed by acylpyruvate hydrolase: 129887312.
* L-Tyrosine => Dopaquinone. 3,4-Dihydroxy-L-phenylalanine + L-Tyrosine + Oxygen <=> Dopaquinone + 3,4-Dihydroxy-L-phenylalanine + H2O (R02078, EC 1.10.3.1). Catalysed by polyphenol oxidase: 129888430, 129889511, 129889512, 129889513, 129889515, 129889516, 129875070.
* 3-(4-Hydroxyphenyl)pyruvate <=> 2-Hydroxy-3-(4-hydroxyphenyl)propenoate (R03342, EC 5.3.2.1). Catalysed by phenylpyruvate tautomerase: 129876497, 129891357, 129876572.
* Dopamine => 3,4-Dihydroxyphenylacetaldehyde. Dopamine + H2O + Oxygen <=> 3,4-Dihydroxyphenylacetaldehyde + Ammonia + Hydrogen peroxide (R04300, EC 1.4.3.21). Catalysed by primary-amine oxidase: 129901437, 129888980, 129889907, 129880384, 129895277.
* 3,4-Dihydroxyphenylethyleneglycol <=> 3,4-Dihydroxymandelaldehyde. 3,4-Dihydroxyphenylethyleneglycol + NAD+ <=> 3,4-Dihydroxymandelaldehyde + NADH + H+ (R04880, EC 1.1.1.1). Catalysed by alcohol dehydrogenase: 129899122, 129890244; S-(hydroxymethyl)glutathione dehydrogenase / alcohol dehydrogenase: 129903281, 129904251, 129881504, 129882698, 129896218; alcohol dehydrogenase class-P: 129899587, 129902422, 129877654.

The pathway described above: Tyrosine metabolism - Solanum dulcamara (climbing nightshade)
KEGG pathway sdul00350
Class: Metabolism > Amino acid metabolism

Modules complete in this genome:
* Tyrosine degradation, tyrosine => homogentisate (M00044)
